Glycerophospholipid metabolism in unclassified Clostridiales 2 (metagenomic species pangenome msp_1858)
Subsystem of Gut microbiome atlas model msp_1858, a genome-scale metabolic model of unclassified Clostridiales 2 (metagenomic species pangenome msp_1858). It holds 4 reactions.
The model file names no subsystems; reactions are grouped by the subsystem or pathway that their identifiers have in BiGG, VMH, KEGG or MetaCyc, so a group may be only a fragment of its pathway.

1. sn-Glycero-3-phosphocholine glycerophosphohydrolase (rxn00758), EC 3.1.4.2, 3.1.4.46
   H2O + Glycerophosphocholine -> Glycerol-3-phosphate + Choline  (cytosol)

2. sn-Glycero-3-phosphoethanolamine glycerophosphohydrolase (rxn01073), EC 3.1.4.2, 3.1.4.46
   H2O + Glycerophosphoethanolamine -> Glycerol-3-phosphate + Aminoethanol  (cytosol)

3. CTP:phosphatidate cytidyltransferase (rxn06043), EC 2.7.7.41
   CTP + 1,2-diacyl-sn-glycerol 3-phosphate <-> PPi + CDP-diacylglycerol  (cytosol)

4. rxn06081, EC 2.7.8.-
   CDP-diacylglycerol + Phosphatidylglycerol -> CMP + Cardiolipin  (cytosol)